EMBL GEMs Sphingomonas koreensis ABOJV: genome-scale metabolic model of Sphingomonas koreensis ABOJV
Built automatically with CarveMe from the RefSeq genome (Machado et al. 2018, PMID 30192979).

The model has 1681 reactions, 1217 metabolites and 752 genes. Metabolites by compartment: cytosol 821, periplasm 232, extracellular space 164.
The model file names no subsystems; reactions are grouped by the subsystem or pathway that their identifiers have in BiGG, VMH, KEGG or MetaCyc, so a group may be only a fragment of its pathway.

Subsystems (reactions, genes):
- Exchange and demand reactions: 166, 0
- Glycerophospholipid metabolism: 162, 22
- Cofactor and Prosthetic Group Biosynthesis: 137, 101
- Transport, Inner Membrane: 132, 48
- Cell Envelope Biosynthesis: 111, 49
- Transport, Outer Membrane Porin: 92, 5
- Alternate Carbon Metabolism: 76, 66
- Nucleotide Salvage Pathway: 72, 41
- Transport: 57, 28
- Membrane Lipid Metabolism: 51, 35
- Inorganic Ion Transport and Metabolism: 39, 30
- Transport, extracellular: 38, 16
- Murein Recycling: 31, 20
- Arginine and proline metabolism: 31, 25
- Transport, Outer Membrane: 25, 5
- Oxidative Phosphorylation: 24, 30
- Purine and Pyrimidine Biosynthesis: 23, 24
- Valine, leucine, and isoleucine metabolism: 20, 19
- Glycolysis / Gluconeogenesis: 19, 19
- Tyrosine, Tryptophan, and Phenylalanine Metabolism: 19, 22
- Reactions with no subsystem: 17, 13
- Histidine metabolism: 15, 19
- Cysteine Metabolism: 14, 22
- Methionine Metabolism: 14, 13
- PHAs Metabolism: 14, 1
- Pentose phosphate pathway: 14, 15
- Murein Biosynthesis: 13, 10
- Threonine and Lysine Metabolism: 13, 18
- Folate Metabolism: 13, 9
- Lysine metabolism: 11, 4
- Aromatic Compounds Degradation, B Ketoadipate pathway: 10, 4
- Citric Acid Cycle: 10, 10
- Glycine and Serine Metabolism: 10, 10
- Nitrogen metabolism: 9, 6
- Amino acids and related molecules: 8, 7
- Pyruvate metabolism: 7, 8
- Alanine and Aspartate Metabolism: 7, 11
- Methylglyoxal Metabolism: 7, 6
- Anaplerotic Reactions: 7, 8
- Tyrosine metabolism: 6, 8
- Vitamins and Cofactor Biosynthesis: 6, 4
- Lipids: 5, 3
- Valine, leucine and isoleucine degradation: 5, 4
- Amino Acid Metabolism: 4, 5
- 4 hydroxyphenylacetate catabolism: 4, 3
- Fatty acid activation: 4, 6
- Glutamate metabolism: 4, 5
- Glycine, serine, alanine, and threonine metabolism: 4, 4
- NAD Metabolism: 4, 2
- Aromatic Acid Breakdown: 3, 2
- Fatty Acid Degradation: 3, 5
- Butanoate metabolism: 3, 2
- Nucleotide Metabolism: 3, 3
- TCA cycle: 3, 2
- Starch and sucrose metabolism: 3, 4
- Polyprenyl Metabolism: 3, 2
- Fructose and mannose metabolism: 3, 1
- Carbohydrates and related molecules: 3, 2
- Galactose metabolism: 3, 0
- Central Metabolism: 3, 4
- Propanoate metabolism: 2, 1
- Nucleotides: 2, 3
- Glycerolipid metabolism: 2, 3
- Redox Metabolism: 2, 3
- Sulfur metabolism: 2, 3
- Pyrimidine metabolism: 2, 1
- Folate biosynthesis: 2, 1
- Riboflavin metabolism: 2, 2
- Glucan Metabolism: 2, 3
- Glyoxylate and dicarboxylate metabolism: 2, 4
- Laminarine Metabolism: 2, 3
- Biomass and maintenance functions: 2, 2
- Gluconeogenesis: 2, 1
- Respiration: 2, 2
- Nucleotides and nucleic acids: 2, 3
- Glycogen and sucrose metabolism: 2, 1
- Ubiquinone and other terpenoid-quinone biosynthesis: 1, 0
- Benzoate degradation: 1, 1
- Urea cycle and metabolism of amino groups: 1, 1
- Vitamins & Cofactor Biosynthesis: 1, 1
- Pyruvate Met: 1, 1
- Coenzymes and prosthetic groups: 1, 1
- Purine metabolism (De novo): 1, 2
- IMP Biosynthesis: 1, 2
- beta-Alanine metabolism: 1, 0
- Glycine, serine and threonine metabolism: 1, 1
- Other Amino Acid Metabolism: 1, 2
- Alternate Carbon and Nitrogen source, Amines and Polyamines Metabolism: 1, 1
- Purine metabolism: 1, 0
- Tetrahydrobiopterin: 1, 0
- Methane metabolism: 1, 2
- Respiratory chain: 1, 2
- Glyoxylate Metabolism: 1, 1
- Glutathione metabolism: 1, 2
- Photosynthesis: 1, 1
- Inositol phosphate metabolism: 1, 1
- 1 2 Propanediol Catabolism: 1, 1
- Inositol Metabolism: 1, 1
- Other: 1, 0
- Homogentisate Pathway: 1, 1
- ATP-driven transport: 1, 0
- Raffinose Metabolism: 1, 1
- Alternate Carbon source: 1, 0
- Secondary transporters: 1, 1
- Cofactor and Prosthetic Group Metabolism: 1, 4
- Thiamine metabolism: 1, 0
- Tryptophan metabolism: 1, 1
- Aromatic Compound degradation: 1, 1

Biomass reaction Biomass reaction: 0.000215957 10-Formyltetrahydrofolate + 0.497466 L-Alanine + 0.000215957 S-Adenosyl-L-methionine + 0.286451 L-Arginine + 0.233442 L-Asparagine + 0.233442 L-Aspartate + 52.4155 ATP + 0.00504062 Calcium + 0.00504062 Chloride + 0.000557809 Coenzyme A + 9.68419e-05 Co2+ + 0.129292 CTP + 0.000686609 Cu2+ + 0.0886878 L-Cysteine + 0.0253397 DATP + 0.0261638 DCTP + 0.0261638 DGTP + 0.0253397 DTTP + 0.000215957 Flavin adenine dinucleotide oxidized + 0.00650293 Fe2+ + 0.00756142 Fe3+ + 0.254849 L-Glutamine + 0.254849 L-Glutamate + 0.59329 Glycine + 0.208303 GTP + 47.0666 H2O + 0.0917461 L-Histidine + 0.281354 L-Isoleucine + 0.189029 Potassium + 0.436303 L-Leucine + 0.332324 L-Lysine + 0.148832 L-Methionine + 0.00840103 Magnesium + 0.000215957 5,10-Methylenetetrahydrofolate + 0.000669178 Mn2+ + 9.68419e-05 Menaquinol 8 + 0.00177318 Nicotinamide adenine dinucleotide + 0.000432883 Nicotinamide adenine dinucleotide phosphate + 0.179414 L-Phenylalanine + 0.214074 L-Proline + 0.000215957 Pyridoxal 5'-phosphate + 0.000215957 Riboflavin + 0.208977 L-Serine + 0.004201 Sulfate + 0.000215957 5,6,7,8-Tetrahydrofolate + 0.000215957 Thiamine diphosphate + 0.245675 L-Threonine + 0.0550478 L-Tryptophan + 0.133541 L-Tyrosine + 0.0968419 Undecaprenyl-diphospho-N-acetylmuramoyl-(N-acetylglucosamine)-L-ala-D-glu-meso-2,6-diaminopimeloyl-D-ala-D-ala + 0.139553 UTP + 0.409798 L-Valine + 0.000330231 Zinc => 52.2462 ADP + 52.2462 H+ + 52.242 Phosphate + 0.749462 Diphosphate